L-asparagine degradation I

Organism: Phaseolus vulgaris
Source: CommonbeanCyc enzyme list, placed on PMN pathways by enzyme name (computationally predicted pathway/genome database)

Identifier: ASPARAGINE-DEG1-PWY
Pathway class: L-asparagine Degradation
Evidence in the reference record: experimental

Summary (from the reference record of this pathway):
Asparagine is the first amino acid discovered in plants. It is the major nitrogen transport and storage compound. In plants, asparagine is further metabolized in two routes, via asparaginase (see asparagine degradation I) or asparagine aminotransferase (see asparagine degradation II). Studies in pea suggested that the predominant route differs in different tissues. The asparaginase pathway predominates in seeds, whereas the aminotransferase pathway predominates in leaves. In the asparaginase pathway, as depicted here, asparagine is deaminated to release aspartate and ammonia. The liberated ammonia is reassimilated and utilized in synthesis of all nitrogen-containing-compounds of the cell and in particular the amino acids. In plants, there is no evidence that the other product aspartate is further metabolized to phosphoenolpyruvate as depicted in the MetaCyc human pathway (asparagine degradation I).

Reactions in order:
1. L-asparagine + H2O => L-aspartate + ammonium (EC 3.5.1.38, 3.5.1.1; ASPARAGHYD-RXN; location: periplasm (sensu Gram-negative Bacteria), cytosol)
   enzyme: asparaginase, encoded by Phvul.011G096700, Phvul.011G160800, Phvul.001G025000, Phvul.009G067800
   enzyme: L-asparaginase, encoded by Phvul.005G009200

Genes (5): Phvul.011G096700, Phvul.011G160800, Phvul.001G025000, Phvul.005G009200, Phvul.009G067800
